NAD(+) biosynthesis in Sanguibacter gelidistatuariae

Class: Cofactor biosynthesis. Proteins placed by automatic annotation (unreviewed entries).

Sub-pathway: iminoaspartate from L-aspartate (oxidase route)
Step 1 of 1: L-aspartate oxidase (EC 1.4.3.16). Genes: SAMN05216410_1213 (A0A1G6HTL2)
  L-aspartate + O2 = iminosuccinate + H2O2 [RHEA:25876]

Sub-pathway: nicotinate D-ribonucleotide from nicotinate
Step 1 of 1: nicotinate phosphoribosyltransferase (EC 6.3.4.21). Genes: SAMN05216410_2022 (A0A1G6N0U1)
  5-phospho-alpha-D-ribose 1-diphosphate + nicotinate + ATP + H2O = nicotinate beta-D-ribonucleotide + ADP + phosphate + diphosphate [RHEA:36163]

Sub-pathway: quinolinate from iminoaspartate
Step 1 of 1: quinolinate synthase (EC 2.5.1.72). Genes: nadA (SAMN05216410_2637, A0A1G6RAB7)
  iminosuccinate + dihydroxyacetone phosphate = quinolinate + phosphate + 2 H2O + H(+) [RHEA:25888]

Sub-pathway: nicotinate D-ribonucleotide from quinolinate
Step 1 of 1: nicotinate-nucleotide diphosphorylase (carboxylating) (EC 2.4.2.19). Genes: SAMN05216410_1214 (A0A1G6HTV6)
  nicotinate beta-D-ribonucleotide + CO2 + diphosphate = quinolinate + 5-phospho-alpha-D-ribose 1-diphosphate + 2 H(+) [RHEA:12733]

Sub-pathway: deamido-NAD(+) from nicotinate D-ribonucleotide
Step 1 of 1: nicotinate-nucleotide adenylyltransferase (EC 2.7.7.18). Genes: nadD (SAMN05216410_3672, A0A1G6WL86)
  nicotinate beta-D-ribonucleotide + ATP + H(+) = deamido-NAD(+) + diphosphate [RHEA:22860]

Sub-pathway: NAD(+) from deamido-NAD(+) (L-Gln route)
Step 1 of 1: NAD(+) synthase (glutamine-hydrolyzing) (EC 6.3.5.1). Genes: nadE (SAMN05216410_2905, A0A1G6S8A9)
  deamido-NAD(+) + L-glutamine + ATP + H2O = L-glutamate + AMP + diphosphate + NAD(+) + H(+) [RHEA:24384]
